Pathway: Pentose and glucuronate interconversions - Nothobranchius furzeri (turquoise killifish)
KEGG pathway nfu00040
Organism: Nothobranchius furzeri (turquoise killifish) (Eukaryotes > Animals > Fishes > other Teleostei)
Derived from the reference map by orthology, which does not show that the pathway is active here.
Class: Metabolism > Carbohydrate metabolism

[Glucuronate pathway (uronate pathway) (module M00014, complete in this genome)]
(1) UDP-glucose <=> UDP-glucuronate. UDP-glucose + H2O + 2 NAD+ <=> UDP-glucuronate + 2 NADH + 2 H+ (R00286, EC 1.1.1.22). Catalysed by UDPglucose 6-dehydrogenase: ugdh (107382146).
(2) UDP-glucuronate <=> beta-D-Glucuronoside. UDP-glucuronate + ROH <=> UDP + beta-D-Glucuronoside (R01383, EC 2.4.1.17). Catalysed by glucuronosyltransferase: 107374531, 107374532, 107381274, 107384282, 107386290, 107386291, 107386292, 107386932, 107386933, 107386935, 107386936, 107390211.
(3) beta-D-Glucuronoside => D-Glucuronate. H2O + beta-D-Glucuronoside <=> D-Glucuronate + Alcohol (R01478, EC 3.2.1.31). Catalysed by beta-glucuronidase: gusb (107387048); klotho: kl (107386919).
(4) D-Glucuronate <=> L-Gulonate. L-Gulonate + NADP+ <=> D-Glucuronate + NADPH + H+ (R01481, EC 1.1.1.2). Catalysed by alcohol dehydrogenase (NADP+): akr1a1b (107387343), akr1a1a (107393930).
(5) L-Gulonate <=> 3-Dehydro-L-gulonate. L-Gulonate + NAD+ <=> 3-Dehydro-L-gulonate + NADH + H+ (R02640, EC 1.1.1.45). Catalysed by L-gulonate 3-dehydrogenase: cryl1 (107389625).
(6) 3-Dehydro-L-gulonate <=> L-Xylulose. 3-Dehydro-L-gulonate <=> L-Xylulose + CO2 (R01905, EC 4.1.1.34). Catalysed by dehydro-L-gulonate decarboxylase: bkgd (107386657).
(7) L-Xylulose <=> Xylitol. Xylitol + NADP+ <=> L-Xylulose + NADPH + H+ (R01904, EC 1.1.1.10). Catalysed by L-xylulose reductase: dcxr (107374529).
(8) Xylitol <=> D-Xylulose. Xylitol + NAD+ <=> D-Xylulose + NADH + H+ (R01896, EC 1.1.1.14). Catalysed by L-iditol 2-dehydrogenase: sord (107381455).
(9) D-Xylulose <=> D-Xylulose 5-phosphate. ATP + D-Xylulose <=> ADP + D-Xylulose 5-phosphate (R01639, EC 2.7.1.17). Catalysed by xylulokinase: xylb (107373616).

[Further reactions]
D-Glucose 1-phosphate => UDP-glucose. UTP + D-Glucose 1-phosphate <=> Diphosphate + UDP-glucose (R00289, EC 2.7.7.9). Catalysed by UTP--glucose-1-phosphate uridylyltransferase: ugp2b (107376056), 107382284.
D-Glucuronate <=> D-Glucuronate 1-phosphate. ATP + D-Glucuronate <=> ADP + D-Glucuronate 1-phosphate (R01476, EC 2.7.1.43). Catalysed by glucuronokinase: gkup (107397355).
Xylitol <=> D-Xylose. Xylitol + NADP+ <=> D-Xylose + NADPH + H+ (R01431, EC 1.1.1.21). Catalysed by aldehyde reductase: 107384342.
D-Xylose => D-Xylonolactone. D-Xylose + NADP+ <=> D-Xylonolactone + NADPH + H+ (R01430, EC 1.1.1.179). Catalysed by dihydrodiol dehydrogenase / D-xylose 1-dehydrogenase (NADP): dhdh.2 (107381267), 107381268.
D-Ribulose 5-phosphate <=> D-Xylulose 5-phosphate (R01529, EC 5.1.3.1). Catalysed by ribulose-phosphate 3-epimerase: rpe (107389923).
D-Ribulose <=> D-Ribulose 5-phosphate. ATP + D-Ribulose <=> ADP + D-Ribulose 5-phosphate (R01526, EC 2.7.1.47). Catalysed by D-ribulokinase: fggy (107384376).
L-Arabitol <=> L-Arabinose. L-Arabitol + NAD+ <=> L-Arabinose + NADH + H+ (R01758, EC 1.1.1.21). Catalysed by aldehyde reductase: 107384342.
L-Arabitol <=> L-Arabinose. L-Arabitol + NADP+ <=> L-Arabinose + NADPH + H+ (R01759, EC 1.1.1.21). Catalysed by aldehyde reductase: 107384342.
D-Ribitol 5-phosphate <=> CDP-ribitol. CTP + D-Ribitol 5-phosphate <=> Diphosphate + CDP-ribitol (R02921, EC 2.7.7.40). Catalysed by D-ribitol-5-phosphate cytidylyltransferase: crppa (107379196).

[Modules complete in this genome]
Glucuronate pathway (uronate pathway) (M00014)
